# Calcium signaling pathway - Lepisosteus oculatus (spotted gar)
KEGG pathway loc04020
Organism: Lepisosteus oculatus (spotted gar) (Eukaryotes > Animals > Fishes > other Actinopterygii)
The steps and any description are KEGG's general ones. This genome's genes are matched to them by orthology.
Class: Environmental Information Processing > Signal transduction

Interactions and regulation (reference wiring, genes placed by orthology)
- Key: -> activation, -| inhibition, => induced expression, =| repressed expression, --- binding, -+- dissociation, ..> indirect effect, -/- lost interaction, ... state change.
- slc8a3 group (slc8a3, slc8a2, slc8a1, slc8a4a) is linked to Sodium cation and Calcium cation (relation type not given)
- Calcium cation is linked to plcd4a/plcd1a/plcd3 and mcu (relation type not given)
- plcd4a/plcd1a/plcd3 is linked to itpr1b/itpr2/itpr3 via D-myo-Inositol 1,4,5-trisphosphate
- plcd4a/plcd1a/plcd3 is linked to prkcab/prkcb via Diacylglycerol
- itpr1b/itpr2/itpr3 is linked to Calcium cation (relation type not given)
- prkcab/prkcb is linked to Calcium cation (relation type not given)
- chrm1 group (chrm1, chrm3, chrm5b, adrb1, adrb2a, adrb3a, drd1, htr5a, htr6, adora2aa, adora2b, 102686950 [HRH2], 102693902 [HTR5]) -> gnas/gnal
- gnas/gnal -> adcy1 group (adcy1, adcy2, adcy3a, adcy7, adcy8, adcy9a, 102694194 [ADCY8])
- adcy1 group is linked to prkaca/prkacba via 3',5'-Cyclic AMP
- prkaca/prkacba -| pln1 (phosphorylation)
- pln1 -| atp2a3/atp2a2/102692622 [ATP2A]
- atp2a3/atp2a2/102692622 [ATP2A] is linked to Calcium cation (relation type not given)
- atp2b1a group (atp2b1a, atp2b2, atp2b4, atp2b3b) is linked to Calcium cation (relation type not given)
- stim1/stim2b -> orai1b/orai2/orai3
- orai1b/orai2/orai3 is linked to Calcium cation (relation type not given)
- sln -| atp2a3/atp2a2/102692622 [ATP2A]
- The complex of vdac1/vdac2/vdac3 + ppifa + slc25a4/slc25a6/slc25a5 is linked to Calcium cation (relation type not given)
- 102685768 [TNNC2] is linked to Calcium cation (relation type not given)
- cacna1c/cacna1d/cacna1s is linked to Calcium cation (relation type not given)
- cacna1c/cacna1d/cacna1s -> ryr1b/ryr2a/ryr3
- ryr1b/ryr2a/ryr3 is linked to Calcium cation (relation type not given)
- cacna1ab/cacna1ba/cacna1ea is linked to Calcium cation (relation type not given)
- cacna1g/cacna1ha/cacna1i is linked to Calcium cation (relation type not given)
- grin1a group (grin1a, grin2aa, grin2cb, grin3a, grin3bb, p2rx2, p2rx3, p2rx4b, p2rx5, p2rx7, 102690491 [GRIN2B]) is linked to Calcium cation (relation type not given)
- phkg1b group (phkg1b, phka2, phka1a, phkb) --- calm3a group (calm3a, calm2, calml4, calml6, calm1a)
- calm3a group -> mylk3 group (mylk3, mylk2, mylk5, mylk4b, mylka); pde1a/pde1ca/pde1b; adcy3a group (adcy1, adcy3a, adcy8, 102694194 [ADCY8])
- calm3a group is linked to Calcium cation (relation type not given)
- calm3a group --- nos1/nos2b/102697373 [NOS3]
- ppp3cb group (ppp3cb, ppp3ca, ppp3ccb, ppp3r1, 102692139 [PPP3C]) --- calm3a group
- ppp3cb group -> nfatc1/nfatc2a/nfatc3a; tfeb (dephosphorylation)
- camk1da group (camk1da, camk1b, camk1g, camk2g, camk2d2, camk2b2, camk2a, camk4, 102698371 [CAMK4]) --- calm3a group
- egf group (egf, tgfa, pdgfa, pdgfc, pdgfd, fgf1a, fgf2, fgf8, fgf20, fgf17, fgf22, fgf24, fgf4, fgf5, fgf10a, fgf16, fgf3, fgf7, fgf9, fgf6b, fgf19, fgf23, vegfa, vegfd, vegfc, ngfb, hgf, mst1, gdnf, 107077295 [TGFA], 102686339 [FGF], 102685904 [FGF19], 102696645 [VEGFC_D]) -> egfra group (egfra, erbb2, erbb3, erbb4, pdgfra, pdgfrb, fgfr1a, fgfr2, fgfr3, fgfr4, kdrl, flt1, flt4, kdr, ntrk1, ntrk2a, ntrk3a, met, mst1rb, ret)
- egfra group -> plcg1/plcg2/102696192 [PLCG1]
- plcg1/plcg2/102696192 [PLCG1] is linked to itpr1b/itpr2/itpr3 via D-myo-Inositol 1,4,5-trisphosphate
- plcg1/plcg2/102696192 [PLCG1] is linked to prkcab/prkcb via Diacylglycerol
- f2r group (f2r, bdkrb2, chrm1, chrm2a, chrm3, adra1aa, adra1b, adra1d, hrh1, htr2b, htr2a, agtr1, grpr, cckar, cxcr4, ednraa, ntsr1, tacr1a, tacr2, tacr3, avpr1aa, oxtra, lhcgr, ptger1c, ptger3, ptgfr, tbxa2r, ptafr, cysltr2b, grm1, grm5b, 102697478 [F2R], 102697669 [F2R], 102690200 [HTR2], 102697453 [CCKAR], 102687587 [LHCGR], 102696570 [PTGER1]) -> 102686598 [GNAQ] group (102686598 [GNAQ], 102688480 [GNA11], 102686398 [GNA14], 102688820 [GNA15])
- 102686598 [GNAQ] group -> plcb4a/plcb1/plcb2
- plcb4a/plcb1/plcb2 is linked to itpr1b/itpr2/itpr3 via D-myo-Inositol 1,4,5-trisphosphate
- plcb4a/plcb1/plcb2 is linked to prkcab/prkcb via Diacylglycerol
- plce1 is linked to itpr1b/itpr2/itpr3 via D-myo-Inositol 1,4,5-trisphosphate
- plce1 is linked to prkcab/prkcb via Diacylglycerol
- plce1 is linked to 3',5'-Cyclic AMP (relation type not given)
- plcz1 is linked to itpr1b/itpr2/itpr3 via D-myo-Inositol 1,4,5-trisphosphate
- plcz1 is linked to prkcab/prkcb via Diacylglycerol
- casq1b/casq2 --- the complex of trdn + unm_hu7910 + ryr1b/ryr2a/ryr3
- ptk2ba is linked to Calcium cation (relation type not given)
- 102689984 [CD38]/102690185 [CD38] is linked to ryr1b/ryr2a/ryr3 via Cyclic ADP-ribose
- 102689984 [CD38]/102690185 [CD38] is linked to ATP and NADH (relation type not given)
- 102689984 [CD38]/102690185 [CD38] is linked to tpcn1/tpcn2 via Nicotinic acid adenine dinucleotide phosphate
- tpcn1/tpcn2 is linked to Calcium cation (relation type not given)
- sphk1 is linked to Sphingosine 1-phosphate (relation type not given)
- 1-Phosphatidyl-1D-myo-inositol 3,5-bisphosphate is linked to tpcn1/tpcn2 and mcoln1a/mcoln2/mcoln3b (relation type not given)
- mcoln1a/mcoln2/mcoln3b is linked to Calcium cation (relation type not given)
- itpkb/itpka/itpkcb is linked to Calcium cation (relation type not given)

Genes
- unm_hu7910 (102693894): aspartyl/asparaginyl beta-hydroxylase isoform X1 [K00476; EC 1.14.11.16]
- phkg1b (102695754): phosphorylase b kinase gamma catalytic chain, skeletal muscle/heart isoform isoform X1 [K00871; EC 2.7.11.19]
- mylk3 (102682466): myosin light chain kinase 3 isoform X1 [K00907; EC 2.7.11.18]
- mylk2 (102685356): myosin light chain kinase 2, skeletal/cardiac muscle [K00907; EC 2.7.11.18]
- mylk5 (102686027): myosin light chain kinase, smooth muscle-like isoform X1 [K00907; EC 2.7.11.18]
- mylk4b (102689935): myosin light chain kinase family member 4 isoform X1 [K00907; EC 2.7.11.18]
- mylka (102697050): myosin light chain kinase, smooth muscle isoform X1 [K00907; EC 2.7.11.18]
- itpkb (102684438): inositol-trisphosphate 3-kinase B-like [K00911; EC 2.7.1.127]
- itpka (102695435): inositol-trisphosphate 3-kinase A [K00911; EC 2.7.1.127]
- itpkcb (102697017): inositol-trisphosphate 3-kinase C isoform X1 [K00911; EC 2.7.1.127]
- plcg1 (102684678): 1-phosphatidylinositol 4,5-bisphosphate phosphodiesterase gamma-1 [K01116; EC 3.1.4.11]
- 102696192: 1-phosphatidylinositol 4,5-bisphosphate phosphodiesterase gamma-1-like [K01116; EC 3.1.4.11]
- 102689984: ADP-ribosyl cyclase/cyclic ADP-ribose hydrolase 1-like isoform X1 [K01242; EC 3.2.2.6, 2.4.99.20]
- 102690185: ADP-ribosyl cyclase/cyclic ADP-ribose hydrolase 1-like isoform X1 [K01242; EC 3.2.2.6, 2.4.99.20]
- calm3a (102688560): calmodulin [K02183]
- calm2 (102688815): calmodulin [K02183]
- calml4 (102690259): calmodulin-like protein 4 [K02183]
- calml6 (102691846): calmodulin-like protein 6 [K02183]
- calm1a (102695922): calmodulin [K02183]
- ngfb (102692738): beta-nerve growth factor [K02582]
- prkcab (102683741): protein kinase C alpha type isoform X2 [K02677; EC 2.7.11.13]
- ntrk1 (102683487): high affinity nerve growth factor receptor [K03176; EC 2.7.10.1]
- f2r (102697280): coagulation factor II (thrombin) receptor [K03914]
- 102697478: coagulation factor II (thrombin) receptor [K03914]
- 102697669: coagulation factor II (thrombin) receptor [K03914]
- bdkrb2 (102683382): bradykinin receptor B2 [K03916]
- bdkrb2 (102683590): B2 bradykinin receptor [K03916]
- chrm1 (102697130): muscarinic acetylcholine receptor M1 [K04129]
- chrm2a (102697102): muscarinic acetylcholine receptor M2 [K04130]
- chrm3 (102696792): muscarinic acetylcholine receptor M3 isoform X1 [K04131]
- chrm5b (102689322): muscarinic acetylcholine receptor M5 [K04133]
- adra1aa (102690375): adrenergic receptor alpha-1A [K04135]
- adra1b (102682711): adrenergic receptor alpha-1B [K04136]
- adra1d (102697541): adrenergic receptor alpha-1D [K04137]
- adrb1 (102691081): adrenergic receptor beta-1 [K04141]
- adrb2a (102698011): adrenergic receptor beta-2 [K04142]
- adrb3a (102689768): adrenergic receptor beta-3 [K04143]
- drd1 (102684795): dopamine receptor D1 [K04144]
- hrh1 (102689866): histamine receptor H1 [K04149]
- 102686950: histamine H2 receptor-like [K04150]
- 102690200: 5-hydroxytryptamine receptor 2 [K04157]
- htr2b (102694312): 5-hydroxytryptamine receptor 2 [K04157]
- htr2a (102696873): 5-hydroxytryptamine receptor 2 [K04157]
- htr5a (102683812): 5-hydroxytryptamine receptor 5 [K04161]
- 102693902: 5-hydroxytryptamine receptor 5 [K04161]
- htr6 (102683075): 5-hydroxytryptamine receptor 6 [K04162]
- agtr1 (102696402): type-1 angiotensin II receptor [K04166]
- grpr (102691161): gastrin-releasing peptide receptor [K04169]
- cxcr4 (102684223): C-X-C chemokine receptor type 4 [K04189]
- cckar (102688565): cholecystokinin A receptor [K04194]
- 102697453: cholecystokinin A receptor [K04194]
- ednraa (102684842): endothelin receptor type A [K04197]
- ntsr1 (102689552): neurotensin receptor 1 [K04211]
- tacr1a (102682349): tachykinin receptor 1 [K04222]
- tacr2 (102688158): tachykinin receptor 2 [K04223]
- tacr3 (102683444): tachykinin receptor 3 [K04224]
- avpr1aa (102687493): arginine vasopressin receptor 1A [K04226]
- oxtra (102691398): oxytocin receptor [K04229]
- 102687587: lutropin-choriogonadotropic hormone receptor-like isoform X1 [K04248]
- lhcgr (102694043): lutropin-choriogonadotropic hormone receptor-like [K04248]
- 102696570: prostaglandin E2 receptor EP1 subtype-like [K04258]
- ptger1c (102697551): prostaglandin E2 receptor EP1 subtype-like isoform X1 [K04258]
- ptger3 (102694625): prostaglandin E receptor 3 [K04260]
- ptgfr (102698634): prostaglandin F receptor [K04262]
- tbxa2r (102692038): thromboxane A2 receptor [K04264]
- adora2aa (102694120): adenosine receptor A2a [K04266]
- adora2b (102692578): adenosine receptor A2b [K04267]
- ptafr (102685803): platelet-activating factor receptor [K04279]
- cysltr2b (102694279): cysteinyl leukotriene receptor 2 [K04323]
- cacna1ab (102693691): voltage-dependent P/Q-type calcium channel subunit alpha-1A [K04344]
- prkaca (102686951): cAMP-dependent protein kinase catalytic subunit alpha isoform X1 [K04345; EC 2.7.11.11]
- prkacba (102688918): cAMP-dependent protein kinase catalytic subunit beta isoform X1 [K04345; EC 2.7.11.11]
- ppp3cb (102687423): serine/threonine-protein phosphatase 2B catalytic subunit beta isoform isoform X3 [K04348; EC 3.1.3.16]
- ppp3ca (102688566): serine/threonine-protein phosphatase 2B catalytic subunit alpha isoform isoform X2 [K04348; EC 3.1.3.16]
- ppp3ccb (102691453): serine/threonine-protein phosphatase 2B catalytic subunit gamma isoform isoform X2 [K04348; EC 3.1.3.16]
- 102692139: serine/threonine-protein phosphatase 2B catalytic subunit alpha isoform-like isoform X1 [K04348; EC 3.1.3.16]
- egf (102689722): pro-epidermal growth factor isoform X1 [K04357]
- fgf8 (102682504): fibroblast growth factor 8 [K04358]
- fgf20 (102684714): fibroblast growth factor 20 [K04358]
- fgf17 (102686248): fibroblast growth factor 17 isoform X1 [K04358]
- 102686339: fibroblast growth factor 18-like [K04358]
- fgf22 (102686442): fibroblast growth factor 22 [K04358]
- fgf24 (102686735): fibroblast growth factor 18-like isoform X3 [K04358]
- fgf4 (102688212): fibroblast growth factor 4 [K04358]
- fgf5 (102688224): fibroblast growth factor 5 [K04358]
- fgf10a (102688700): fibroblast growth factor 10 [K04358]
- fgf16 (102689601): fibroblast growth factor 16 [K04358]
- fgf3 (102689763): fibroblast growth factor 3 [K04358]
- fgf7 (102690321): fibroblast growth factor 7 [K04358]
- fgf9 (102693875): fibroblast growth factor 9 isoform X2 [K04358]
- fgf6b (102696329): fibroblast growth factor 6 [K04358]
- fgf9 (107079423): fibroblast growth factor 4A-like isoform X1 [K04358]
- pdgfa (102685958): platelet-derived growth factor subunit A isoform X1 [K04359]
- ntrk2a (102691261): BDNF/NT-3 growth factors receptor isoform X1 [K04360; EC 2.7.10.1]
- egfra (102688253): epidermal growth factor receptor isoform X1 [K04361; EC 2.7.10.1]
- fgfr1a (102691524): fibroblast growth factor receptor 1 isoform X1 [K04362; EC 2.7.10.1]
- pdgfra (102682229): platelet-derived growth factor receptor alpha [K04363; EC 2.7.10.1]
- nfatc1 (102686223): nuclear factor of activated T-cells, cytoplasmic 1 isoform X1 [K04446]
- camk2g (102691337): calcium/calmodulin-dependent protein kinase type II subunit gamma isoform X6 [K04515; EC 2.7.11.17]
- camk2d2 (102693083): calcium/calmodulin-dependent protein kinase type II subunit delta isoform X13 [K04515; EC 2.7.11.17]
- camk2b2 (102696029): calcium/calmodulin-dependent protein kinase type II subunit beta isoform X22 [K04515; EC 2.7.11.17]
- camk2a (102697295): calcium/calmodulin-dependent protein kinase type II subunit alpha isoform X3 [K04515; EC 2.7.11.17]
- grm1 (102687262): metabotropic glutamate receptor 1 [K04603]
- grm5b (102695448): metabotropic glutamate receptor 5 [K04604]
- gnas (102686575): guanine nucleotide-binding protein G(s) subunit alpha [K04632]
- gnal (102682577): guanine nucleotide-binding protein G(olf) subunit alpha [K04633]
- 102686598: guanine nucleotide-binding protein G(q) subunit alpha isoform X1 [K04634]
- 102688480: guanine nucleotide-binding protein subunit alpha-11 [K04635]
- 102686398: guanine nucleotide-binding protein subunit alpha-14 [K04636]
- 102688820: guanine nucleotide-binding protein subunit alpha-15 [K04637]
- sphk1 (102683742): sphingosine kinase 1 [K04718; EC 2.7.1.91]
- cacna1ba (102696482): voltage-dependent calcium channel N type alpha-1B [K04849]
- cacna1c (102684408): voltage-dependent L-type calcium channel subunit alpha-1C [K04850]
- cacna1d (102695139): voltage-dependent L-type calcium channel subunit alpha-1D isoform X1 [K04851]
- cacna1ea (102692022): voltage-dependent R-type calcium channel subunit alpha-1E isoform X1 [K04852]
- cacna1g (102685060): voltage-dependent T-type calcium channel subunit alpha-1G isoform X1 [K04854]
- cacna1ha (102692360): voltage-dependent T-type calcium channel subunit alpha-1H isoform X1 [K04855]
- cacna1i (102691752): voltage-dependent T-type calcium channel subunit alpha-1I [K04856]
- cacna1s (102684448): voltage-dependent L-type calcium channel subunit alpha-1S isoform X1 [K04857]
- itpr1b (102694604): inositol 1,4,5-trisphosphate receptor type 1 isoform X1 [K04958]
- itpr2 (102683319): inositol 1,4,5-trisphosphate receptor type 2 [K04959]
- itpr3 (102696500): inositol 1,4,5-trisphosphate receptor type 3 isoform X1 [K04960]
- ryr1b (102685847): ryanodine receptor 1 [K04961]
- ryr2a (102696990): ryanodine receptor 2 isoform X1 [K04962]
- ryr3 (102687222): LOW QUALITY PROTEIN: ryanodine receptor 3 [K04963]
- mcoln1a (102695852): mucolipin 1 [K04992]
- mcoln2 (102692219): mucolipin 2 [K04993]
- mcoln3b (102692019): mucolipin 3 [K04994]
- erbb2 (102686895): receptor tyrosine-protein kinase erbB-2 [K05083; EC 2.7.10.1]
- erbb3 (102684317): receptor tyrosine-protein kinase erbB-3 [K05084; EC 2.7.10.1]
- erbb4 (102686973): receptor tyrosine-protein kinase erbB-4 [K05085; EC 2.7.10.1]
- pdgfrb (102697036): platelet-derived growth factor receptor beta isoform X1 [K05089; EC 2.7.10.1]
- fgfr2 (102694148): fibroblast growth factor receptor 2 isoform X2 [K05093; EC 2.7.10.1]
- fgfr3 (102691474): fibroblast growth factor receptor 3 isoform X1 [K05094; EC 2.7.10.1]
- fgfr4 (102687082): fibroblast growth factor receptor 4 [K05095; EC 2.7.10.1]
- kdrl (102683866): vascular endothelial growth factor receptor kdr-like [K05096; EC 2.7.10.1]
- flt1 (102685646): vascular endothelial growth factor receptor 1 isoform X1 [K05096; EC 2.7.10.1]
- flt4 (102698950): vascular endothelial growth factor receptor 3 [K05097; EC 2.7.10.1]
- kdr (102682636): vascular endothelial growth factor receptor 2 isoform X1 [K05098; EC 2.7.10.1]
- met (102696260): hepatocyte growth factor receptor isoform X1 [K05099; EC 2.7.10.1]
- mst1rb (102698077): macrophage-stimulating protein receptor [K05100; EC 2.7.10.1]
- ntrk3a (102686120): NT-3 growth factor receptor isoform X1 [K05101; EC 2.7.10.1]
- ret (102697421): LOW QUALITY PROTEIN: proto-oncogene tyrosine-protein kinase receptor Ret [K05126; EC 2.7.10.1]
- grin1a (102691168): glutamate receptor ionotropic, NMDA 1 [K05208]
- grin2aa (102685678): glutamate receptor ionotropic, NMDA 2A [K05209]
- 102690491: glutamate receptor ionotropic, NMDA 2B [K05210]
- grin2cb (102695406): glutamate receptor ionotropic, NMDA 2C [K05211]
- grin3a (102686113): glutamate receptor ionotropic, NMDA 3A [K05213]
- grin3bb (102682866): glutamate receptor ionotropic, NMDA 3B [K05214]
- p2rx2 (102692783): P2X purinoceptor 2 [K05216]
- p2rx3 (102693432): P2X purinoceptor 3 [K05217]
- p2rx4b (102693324): P2X purinoceptor 4 [K05218]
- p2rx5 (102691769): P2X purinoceptor 5 [K05219]
- p2rx7 (102693118): P2X purinoceptor 7 isoform X1 [K05220]
- vegfa (102686516): vascular endothelial growth factor A isoform X2 [K05448]
- vegfd (102691241): vascular endothelial growth factor D [K05449]
- 102696645: vascular endothelial growth factor C-like [K05449]
- vegfc (102698339): vascular endothelial growth factor C [K05449]
- pdgfc (102688904): platelet-derived growth factor C isoform X2 [K05450]
- pdgfd (102694666): platelet-derived growth factor D isoform X1 [K05450]
- gdnf (102695055): glial cell line-derived neurotrophic factor isoform X2 [K05452]
- hgf (102698086): hepatocyte growth factor isoform X1 [K05460]
- slc8a3 (102686210): sodium/calcium exchanger 3 isoform X2 [K05849]
- slc8a2 (102687682): sodium/calcium exchanger 2 [K05849]
- slc8a1 (102689135): sodium/calcium exchanger 1 isoform X1 [K05849]
- slc8a4a (102694849): sodium/calcium exchanger 3-like [K05849]
- atp2b1a (102687968): plasma membrane calcium-transporting ATPase 1 isoform X2 [K05850; EC 7.2.2.10]
- atp2b2 (102689464): plasma membrane calcium-transporting ATPase 2 isoform X1 [K05850; EC 7.2.2.10]
- atp2b4 (102689917): plasma membrane calcium-transporting ATPase 4 isoform X1 [K05850; EC 7.2.2.10]
- atp2b3b (102696101): plasma membrane calcium-transporting ATPase 3 isoform X1 [K05850; EC 7.2.2.10]
- pln1 (102696034): phospholamban [K05852]
- atp2a3 (102692445): sarcoplasmic/endoplasmic reticulum calcium ATPase 3 [K05853; EC 7.2.2.10]
- 102692622: LOW QUALITY PROTEIN: sarcoplasmic/endoplasmic reticulum calcium ATPase 2-like [K05853; EC 7.2.2.10]
- atp2a2 (102698246): sarcoplasmic/endoplasmic reticulum calcium ATPase 2 [K05853; EC 7.2.2.10]
- plcd4a (102689483): 1-phosphatidylinositol 4,5-bisphosphate phosphodiesterase delta-4 isoform X2 [K05857; EC 3.1.4.11]
- plcd1a (102698350): 1-phosphatidylinositol 4,5-bisphosphate phosphodiesterase delta-1 [K05857; EC 3.1.4.11]
- plcd3 (102698909): 1-phosphatidylinositol 4,5-bisphosphate phosphodiesterase delta-3 isoform X1 [K05857; EC 3.1.4.11]
- plcb4a (102682149): 1-phosphatidylinositol 4,5-bisphosphate phosphodiesterase beta-4 isoform X1 [K05858; EC 3.1.4.11]
- plcb1 (102682351): 1-phosphatidylinositol 4,5-bisphosphate phosphodiesterase beta-1 [K05858; EC 3.1.4.11]
- plcb2 (102691284): 1-phosphatidylinositol 4,5-bisphosphate phosphodiesterase beta-2 isoform X1 [K05858; EC 3.1.4.11]
- plcg2 (102696681): 1-phosphatidylinositol 4,5-bisphosphate phosphodiesterase gamma-2 isoform X4 [K05859; EC 3.1.4.11]
- plce1 (102698681): 1-phosphatidylinositol 4,5-bisphosphate phosphodiesterase epsilon-1 isoform X1 [K05860; EC 3.1.4.11]
- plcz1 (102688374): 1-phosphatidylinositol 4,5-bisphosphate phosphodiesterase zeta-1 isoform X1 [K05861; EC 3.1.4.11]
- vdac1 (102694412): voltage-dependent anion-selective channel protein 1 [K05862]
- slc25a4 (102682635): ADP/ATP translocase 1 [K05863]
- slc25a6 (102695098): ADP/ATP translocase 3 [K05863]
- slc25a5 (107077903): ADP/ATP translocase 2 [K05863]
- camk4 (102690113): calcium/calmodulin-dependent protein kinase type IV [K05869; EC 2.7.11.17]
- 102698371: calcium/calmodulin-dependent protein kinase type IV-like [K05869; EC 2.7.11.17]
- ptk2ba (102695443): protein-tyrosine kinase 2-beta isoform X1 [K05871; EC 2.7.10.2]
- ppp3r1 (102695292): calcineurin subunit B type 1 [K06268]
- phka2 (102693577): phosphorylase b kinase regulatory subunit alpha, liver isoform isoform X1 [K07190]
- phka1a (102698483): phosphorylase b kinase regulatory subunit alpha, skeletal muscle isoform isoform X1 [K07190]
- phkb (102698788): phosphorylase b kinase regulatory subunit beta isoform X3 [K07190]
- adcy1 (102692556): adenylate cyclase type 1 [K08041; EC 4.6.1.1]
- adcy2 (102696921): adenylate cyclase type 2 isoform X1 [K08042; EC 4.6.1.1]
- adcy3a (102683703): adenylate cyclase type 3 isoform X1 [K08043; EC 4.6.1.1]
- adcy7 (102689559): adenylate cyclase type 7 isoform X1 [K08047; EC 4.6.1.1]
- adcy8 (102685748): adenylate cyclase type 8 isoform X1 [K08048; EC 4.6.1.1]
- 102694194: adenylate cyclase type 8-like isoform X1 [K08048; EC 4.6.1.1]
- adcy9a (102695743): adenylate cyclase type 9 [K08049; EC 4.6.1.1]
- tgfa (102693060): protransforming growth factor alpha isoform X1 [K08774]
- 107077295: protransforming growth factor alpha-like [K08774]
- camk1da (102683320): calcium/calmodulin-dependent protein kinase type 1D isoform X1 [K08794; EC 2.7.11.17]
- camk1b (102689592): calcium/calmodulin-dependent protein kinase type 1-like [K08794; EC 2.7.11.17]
- camk1g (102698535): calcium/calmodulin-dependent protein kinase type 1G isoform X1 [K08794; EC 2.7.11.17]
- ppifa (102693548): peptidyl-prolyl cis-trans isomerase F, mitochondrial [K09565; EC 5.2.1.8]
- 102685768: troponin C, skeletal muscle-like [K12042]
- nos1 (102699252): nitric oxide synthase, brain isoform X1 [K13240; EC 1.14.13.39]
- nos2b (102692649): nitric oxide synthase, inducible [K13241; EC 1.14.13.39]
- 102697373: nitric oxide synthase, endothelial-like [K13242; EC 1.14.13.39]
- pde1a (102682855): calcium/calmodulin-dependent 3',5'-cyclic nucleotide phosphodiesterase 1A isoform X1 [K13755; EC 3.1.4.17]
- pde1ca (102688519): calcium/calmodulin-dependent 3',5'-cyclic nucleotide phosphodiesterase 1C isoform X1 [K13755; EC 3.1.4.17]
- pde1b (102695581): calcium/calmodulin-dependent 3',5'-cyclic nucleotide phosphodiesterase 1B [K13755; EC 3.1.4.17]
- tpcn2 (102689358): two pore calcium channel protein 2 [K14077]
- vdac2 (102694933): voltage-dependent anion-selective channel protein 2 [K15040]
- vdac3 (102690246): voltage-dependent anion-selective channel protein 3 [K15041]
- tfeb (102688503): transcription factor EB [K15590]
- orai1b (102690767): calcium release-activated calcium channel protein 1 [K16056]
- orai2 (102689348): calcium release-activated calcium channel protein 2 [K16057]
- orai3 (102690593): calcium release-activated calcium channel protein 2 [K16057]
- stim1 (102692673): stromal interaction molecule 1 [K16059]
- tpcn1 (102687385): two pore calcium channel protein 1 [K16896]
- nfatc2a (102693523): nuclear factor of activated T-cells, cytoplasmic 2 [K17332]
- nfatc3a (102693388): nuclear factor of activated T-cells, cytoplasmic 3 isoform X1 [K17333]
- stim2b (102692884): stromal interaction molecule 2 [K18196]
- fgf1a (102692817): fibroblast growth factor 1 [K18496]
- fgf2 (102692334): fibroblast growth factor 2 [K18497]
- prkcb (102689943): protein kinase C beta type [K19662; EC 2.7.11.13]
- mcu (102693549): calcium uniporter protein, mitochondrial [K20858]
- fgf23 (102686213): fibroblast growth factor 23 [K22428]
- 102685904: fibroblast growth factor 19-like [K22603]
- fgf19 (102689566): fibroblast growth factor 19-like [K22603]
- sln (102693801): sarcolipin [K22642]
- mst1 (102696704): hepatocyte growth factor-like protein [K23441]
- casq2 (102690762): calsequestrin 2 [K23445]
- trdn (102683781): triadin [K23449]
- casq1b (102691736): calsequestrin 1 [K23468]
